Solute transport > carrier-mediated transport > CDF superfamily > CaCA family > cation antiporter (CAX)
Zostera marina, MapMan bin assignment (PLAZA 5.0)

Identifier: 24.2.9.1.1
Parent bin: Solute transport > carrier-mediated transport > CDF superfamily > CaCA family

Genes assigned to this bin (6):
- Zosma01g10160
- Zosma03g36320
- Zosma02g20240
- Zosma05g21890
- Zosma05g21910
- Zosma02g03290
